A KEGG organism pathway
Organism: Nocardia sputorum (Prokaryotes > Bacteria > Actinomycetota > Nocardia)
The steps and any description are KEGG's general ones. This genome's genes are matched to them by orthology.

## Genes
  wecA (IFM12276_51840): decaprenyl-phosphate N-acetylglucosaminephosphotransferase [K02851; EC 2.7.8.33, 2.7.8.35]

Name of this pathway: Exopolysaccharide biosynthesis - Nocardia sputorum
KEGG pathway nspu00543
Class: Metabolism > Glycan biosynthesis and metabolism
